MapMan bin: Coenzyme metabolism > chlorophyll metabolism
Species: Beta vulgaris subsp. vulgaris
Database: MapMan bin assignment (MapMan store resource 534)
Identifier: 7.13
Parent bin: Coenzyme metabolism
Child terms with annotated genes: Coenzyme metabolism > chlorophyll metabolism > chlorophyll biosynthesis (16); Coenzyme metabolism > chlorophyll metabolism > chlorophyll catabolism (11); Coenzyme metabolism > chlorophyll metabolism > chlorophyll homeostasis (3)

Coenzyme metabolism > chlorophyll metabolism > chlorophyll biosynthesis (16):
- bv4_083780_pjwp
- bv5_127160_oqpe
- bv7_180360_zwdt
- bv6_138620_phhj
- bv6_129870_sesn
- bv4_087610_utrq
- bv3_061530_mkut
- bv9_208630_wzxd
- bv8_182050_xadp
- bv5_102920_xthe
- bv3_057040_xpzz
- bv7_171710_xaoh
- bv5_114670_ugrd
- bv5_109550_ycec
- bv3_064120_iiqg
- bv4_073360_drfn

Coenzyme metabolism > chlorophyll metabolism > chlorophyll catabolism (11):
bv5_124060_sejy, bv_009860_qxar, bv_010880_tfwy, bv5_101280_kpzn, bv9_206230_eusy, bv1_010560_fwax, bv_003260_jaup, bv2_028780_pgki, bv6_146270_ggpd, bv2_033410_dwod, bv8_196400_omxo

Coenzyme metabolism > chlorophyll metabolism > chlorophyll homeostasis (3):
- bv5_106050_aukz
- bv3_062080_gnky
- bv_010710_yyhe
